Glutathione synthetase (Gss, UniProt P51855)

Organism: Mus musculus
Cofactors: Magnesium
EC: 6.3.2.3

Reactions catalysed:
γ-Glutamylcysteine + Adenosine triphosphate + Glycine => Glutathione + Adenosine diphosphate + Phosphate
Adenosine triphosphate + γ-Glutamylcysteine + Glycine => Adenosine diphosphate + Phosphoric acid + Glutathione